A KEGG organism pathway
Organism: Methanocaldococcus bathoardescens (Prokaryotes > Archaea > Methanobacteriota > Methanocaldococcus)
The steps and any description are KEGG's general ones. This genome's genes are matched to them by orthology.

[Genes]
- JH146_0668: 26S proteasome subunit P45 family [K03420]
- JH146_0816: proteasome endopeptidase complex, alpha subunit [K03432; EC 3.4.25.1]
- JH146_0486: proteasome endopeptidase complex, beta subunit [K03433; EC 3.4.25.1]

The pathway described above: Proteasome - Methanocaldococcus bathoardescens
KEGG pathway mjh03050
Class: Genetic Information Processing > Folding, sorting and degradation
